# Naphthalene degradation - Thermomicrobium roseum
KEGG pathway tro00626
Organism: Thermomicrobium roseum (Prokaryotes > Bacteria > Thermomicrobiota > Thermomicrobium)
Projected from a reference pathway through KEGG orthologs, so not all of it need apply to this organism.
Only part of this genome's gene assignments is listed here.
Class: Metabolism > Xenobiotics biodegradation and metabolism

## Reactions
- 1-Hydroxymethylnaphthalene => 1-Naphthaldehyde. 1-Hydroxymethylnaphthalene + NAD+ <=> 1-Naphthaldehyde + NADH + H+ (R06917, EC 1.1.1.1). Catalysed by S-(hydroxymethyl)glutathione dehydrogenase / alcohol dehydrogenase: trd_0767; alcohol dehydrogenase, propanol-preferring: trd_0582, trd_A0754.
- (2-Naphthyl)methanol => 2-Naphthaldehyde. (2-Naphthyl)methanol + NAD+ <=> 2-Naphthaldehyde + NADH + H+ (R06927, EC 1.1.1.1). Catalysed by S-(hydroxymethyl)glutathione dehydrogenase / alcohol dehydrogenase: trd_0767; alcohol dehydrogenase, propanol-preferring: trd_0582, trd_A0754.
